XMP biosynthesis via de novo pathway in Kingella potus

Class: Purine metabolism. Proteins placed by automatic annotation (unreviewed entries).

Sub-pathway: XMP from IMP
Step 1 of 1: IMP dehydrogenase (EC 1.1.1.205). Genes: guaB (NCTC13336_00208, A0A377QZL9)
  IMP + NAD(+) + H2O = XMP + NADH + H(+) [RHEA:11708]
